Organism: Mus musculus (translated from human by orthology)

Regulation collected from pathway and interaction resources:
- Brpf1 regulates transcription of [this gene product] [TRRUST; PMID 18794358]
- Binding partners, no direction known: Ccdc85b [HPRD, SPIKE; PMID 16189514]; Fxr2 [HPRD, IntAct, SPIKE; PMID 16189514, 19060904]; L3mbtl2 [HINT, HPRD, HuRI, IntAct; PMID 33961781, 16189514, 32296183]; Mrgbp [HINT, HPRD; PMID 12963728, 15647280, 16230350, 33961781]; Plekhf2 [IntAct, SPIKE; PMID 19060904, 25416956]

Target: Meaf6
Identifier: Q2VPQ9
Protein name: Chromatin modification-related protein MEAF6